# Glycine, serine and threonine metabolism - Fusarium falciforme
KEGG pathway ffc00260
Organism: Fusarium falciforme (Eukaryotes > Fungi > Ascomycetes > Sordariomycetes)
Genes are placed on KEGG's reference pathway by orthology. The organism may not use every step.
Class: Metabolism > Amino acid metabolism

Serine is derived from 3-phospho-D-glycerate, an intermediate of glycolysis, and glycine is derived from serine. Threonine is an essential amino acid, which animals cannot synthesize. In bacteria and plants, threonine is derived from aspartate.

## Threonine biosynthesis, aspartate => homoserine => threonine (module M00018, complete in this genome)
1. L-Aspartate => 4-Phospho-L-aspartate. ATP + L-Aspartate <=> ADP + 4-Phospho-L-aspartate (R00480, EC 2.7.2.4). Catalysed by aspartate kinase: NCS54_00942300, NCS54_01125500.
2. 4-Phospho-L-aspartate => L-Aspartate 4-semialdehyde. L-Aspartate 4-semialdehyde + Orthophosphate + NADP+ <=> 4-Phospho-L-aspartate + NADPH + H+ (R02291, EC 1.2.1.11). Catalysed by aspartate-semialdehyde dehydrogenase: NCS54_00402000, NCS54_00942400.
3. L-Aspartate 4-semialdehyde <=> L-Homoserine. L-Homoserine + NAD+ <=> L-Aspartate 4-semialdehyde + NADH + H+ (R01773, EC 1.1.1.3). Catalysed by homoserine dehydrogenase: NCS54_00301800, NCS54_01226600. Alternatively: L-Homoserine + NADP+ <=> L-Aspartate 4-semialdehyde + NADPH + H+ (R01775, EC 1.1.1.3). Catalysed by homoserine dehydrogenase: NCS54_00301800, NCS54_01226600.
4. L-Homoserine => O-Phospho-L-homoserine. ATP + L-Homoserine <=> ADP + O-Phospho-L-homoserine (R01771, EC 2.7.1.39). Catalysed by homoserine kinase: NCS54_00716800.
5. O-Phospho-L-homoserine => L-Threonine. O-Phospho-L-homoserine + H2O <=> L-Threonine + Orthophosphate (R01466, EC 4.2.3.1). Catalysed by threonine synthase: NCS54_00217300.

## Serine biosynthesis, glycerate-3P => serine (module M00020, complete in this genome)
1. 3-Phospho-D-glycerate <=> 3-Phosphonooxypyruvate. 3-Phospho-D-glycerate + NAD+ <=> 3-Phosphonooxypyruvate + NADH + H+ (R01513, EC 1.1.1.95). Catalysed by D-3-phosphoglycerate dehydrogenase / 2-oxoglutarate reductase: NCS54_00293100, NCS54_01120800.
2. 3-Phosphonooxypyruvate <=> O-Phospho-L-serine. O-Phospho-L-serine + 2-Oxoglutarate <=> 3-Phosphonooxypyruvate + L-Glutamate (R04173, EC 2.6.1.52). Catalysed by phosphoserine aminotransferase: NCS54_01170800.
3. O-Phospho-L-serine => L-Serine. O-Phospho-L-serine + H2O <=> L-Serine + Orthophosphate (R00582, EC 3.1.3.3). Catalysed by phosphoserine phosphatase: NCS54_00415300.

## Glycine cleavage system (module M00621, complete in this genome)
1. Glycine + Lipoylprotein <=> [Protein]-S8-aminomethyldihydrolipoyllysine + CO2 (R03425, EC 1.4.4.2). Catalysed by glycine cleavage system P protein (glycine dehydrogenase): NCS54_00373000.
2. [Protein]-S8-aminomethyldihydrolipoyllysine + Tetrahydrofolate <=> Dihydrolipoylprotein + 5,10-Methylenetetrahydrofolate + Ammonia (R04125, EC 2.1.2.10). Catalysed by glycine cleavage system T protein (aminomethyltransferase): NCS54_00070600.
3. Dihydrolipoylprotein => Lipoylprotein. Dihydrolipoylprotein + NAD+ <=> Lipoylprotein + NADH + H+ (R03815, EC 1.8.1.4). Catalysed by dihydrolipoyl dehydrogenase: NCS54_00511500.
4. From the substrate of step 2: Glycine + Tetrahydrofolate => Ammonia + 5,10-Methylenetetrahydrofolate. Glycine + Tetrahydrofolate + NAD+ <=> 5,10-Methylenetetrahydrofolate + Ammonia + CO2 + NADH + H+ (R01221, EC 1.4.1.27). Catalysed by glycine cleavage system P protein (glycine dehydrogenase): NCS54_00373000; dihydrolipoyl dehydrogenase: NCS54_00511500; glycine cleavage system T protein (aminomethyltransferase): NCS54_00070600; glycine cleavage system H protein: NCS54_00373100, NCS54_01000500.

## Cysteine biosynthesis, homocysteine + serine => cysteine (module M00338, complete in this genome)
1. L-Serine + L-Homocysteine => L-Cystathionine. L-Serine + L-Homocysteine <=> L-Cystathionine + H2O (R01290, EC 4.2.1.22). Catalysed by cystathionine beta-synthase: NCS54_00614000, NCS54_01412400.
2. L-Cystathionine <=> L-Cysteine. L-Cystathionine + H2O <=> L-Cysteine + Ammonia + 2-Oxobutanoate (R01001, EC 4.4.1.1). Catalysed by cystathionine gamma-lyase: NCS54_00067800.

## Betaine degradation, bacteria, betaine => pyruvate (module M00975, partly present)
1. Betaine => N,N-Dimethylglycine. Reaction R13016. No gene is listed for this step.
2. N,N-Dimethylglycine => Sarcosine. N,N-Dimethylglycine + Tetrahydrofolate + Oxygen <=> Sarcosine + 5,10-Methylenetetrahydrofolate + Hydrogen peroxide (R01564, EC 1.5.3.10). Catalysed by dimethylglycine oxidase: NCS54_01325500.
3. Sarcosine => Glycine. Sarcosine + H2O + Oxygen <=> Glycine + Formaldehyde + Hydrogen peroxide (R00610, EC 1.5.3.1). Catalysed by sarcosine oxidase / L-pipecolate oxidase: NCS54_00341100, NCS54_00385900, NCS54_00474600, NCS54_00614700, NCS54_00637000, NCS54_00868100, NCS54_00938400, NCS54_00999500, NCS54_01021300, NCS54_01255300, NCS54_01335200, NCS54_01344600, NCS54_01486300.
4. Glycine <=> L-Serine. 5,10-Methylenetetrahydrofolate + Glycine + H2O <=> Tetrahydrofolate + L-Serine (R00945, EC 2.1.2.1). Catalysed by glycine hydroxymethyltransferase: NCS54_00373200, NCS54_00523200, NCS54_00675000.
5. L-Serine => Pyruvate. L-Serine <=> Pyruvate + Ammonia (R00220, EC 4.3.1.17, 4.3.1.19). Catalysed by threonine dehydratase: NCS54_00162000, NCS54_00708400, NCS54_01296200; L-serine/L-threonine ammonia-lyase: NCS54_00372900, NCS54_01136100.

## Further reactions
* Betaine aldehyde => Betaine. Betaine aldehyde + NAD+ + H2O <=> Betaine + NADH + 2 H+ (R02565, EC 1.2.1.8). Catalysed by betaine-aldehyde dehydrogenase: NCS54_00310900.
* Betaine aldehyde => Betaine. Betaine aldehyde + NADP+ + H2O <=> Betaine + NADPH + 2 H+ (R02566, EC 1.2.1.8). Catalysed by betaine-aldehyde dehydrogenase: NCS54_00310900.
* L-Threonine <=> Glycine. L-Threonine <=> Glycine + Acetaldehyde (R00751, EC 4.1.2.48). Catalysed by threonine aldolase: NCS54_00340900, NCS54_00766400, NCS54_01027600, NCS54_01208600, NCS54_01332900.
* Glycine => Glyoxylate. Glycine + H2O + Oxygen <=> Glyoxylate + Ammonia + Hydrogen peroxide (R00366, EC 1.4.3.3). Catalysed by D-amino-acid oxidase: NCS54_00007200, NCS54_00231500, NCS54_00341000, NCS54_00346500, NCS54_00456200, NCS54_00480500, NCS54_00498900, NCS54_00895600, NCS54_00983300, NCS54_00983400, NCS54_01172100.
* Aminoacetone => Methylglyoxal. Aminoacetone + H2O + Oxygen <=> Methylglyoxal + Ammonia + Hydrogen peroxide (R02529, EC 1.4.3.21, 1.4.3.4). Catalysed by monoamine oxidase: NCS54_00494900, NCS54_00755000; primary-amine oxidase: NCS54_00203600, NCS54_00330200, NCS54_00484700, NCS54_00860500, NCS54_00914400, NCS54_01073900, NCS54_01081200, NCS54_01300100, NCS54_01429500, NCS54_01495500.
* Glycine <=> Glyoxylate. Glycine + 2-Oxoglutarate <=> Glyoxylate + L-Glutamate (R00372, EC 2.6.1.44). Catalysed by alanine-glyoxylate transaminase / serine-glyoxylate transaminase / serine-pyruvate transaminase: NCS54_00650800.
* Glycine => 5-Aminolevulinate. Succinyl-CoA + Glycine <=> 5-Aminolevulinate + CoA + CO2 (R00830, EC 2.3.1.37). Catalysed by 5-aminolevulinate synthase: NCS54_00586500.
* Glycine <=> L-Allothreonine. L-Allothreonine <=> Glycine + Acetaldehyde (R06171, EC 4.1.2.48). Catalysed by threonine aldolase: NCS54_00340900, NCS54_00766400, NCS54_01027600, NCS54_01208600, NCS54_01332900.
* L-Allothreonine => L-2-Amino-3-oxobutanoic acid. L-Allothreonine + NADP+ <=> L-2-Amino-3-oxobutanoic acid + NADPH + H+ (R10851, EC 1.1.1.381). Catalysed by 3-hydroxy acid dehydrogenase / malonic semialdehyde reductase: NCS54_00796300, NCS54_01204500, NCS54_01404300.
* L-Threonine => 2-Oxobutanoate. L-Threonine <=> 2-Oxobutanoate + Ammonia (R00996, EC 4.3.1.19). Catalysed by threonine dehydratase: NCS54_00162000, NCS54_00708400, NCS54_01296200; L-serine/L-threonine ammonia-lyase: NCS54_00372900, NCS54_01136100.
* L-Serine <=> Hydroxypyruvate. L-Serine + Pyruvate <=> Hydroxypyruvate + L-Alanine (R00585, EC 2.6.1.51). Catalysed by alanine-glyoxylate transaminase / serine-glyoxylate transaminase / serine-pyruvate transaminase: NCS54_00650800.
* L-Serine <=> Glycine. L-Serine + Glyoxylate <=> Hydroxypyruvate + Glycine (R00588, EC 2.6.1.45). Catalysed by alanine-glyoxylate transaminase / serine-glyoxylate transaminase / serine-pyruvate transaminase: NCS54_00650800.
* D-Serine <=> Pyruvate. D-Serine <=> Pyruvate + Ammonia (R00221, EC 4.3.1.18). Catalysed by D-serine ammonia-lyase: NCS54_00812300.
* L-Serine => L-Cysteine. L-Serine + Hydrogen sulfide <=> L-Cysteine + H2O (R00891, EC 4.2.1.22). Catalysed by cystathionine beta-synthase: NCS54_00614000, NCS54_01412400.
* L-Serine => Phosphatidylserine. CDP-diacylglycerol + L-Serine <=> CMP + Phosphatidylserine (R01800, EC 2.7.8.8). Catalysed by CDP-diacylglycerol---serine O-phosphatidyltransferase: NCS54_00514900.
* L-Serine => L-Tryptophan. L-Serine + Indoleglycerol phosphate <=> L-Tryptophan + D-Glyceraldehyde 3-phosphate + H2O (R02722, EC 4.2.1.20). Catalysed by tryptophan synthase: NCS54_00669700.
* D-Glycerate => 3-Phospho-D-glycerate. ATP + D-Glycerate <=> ADP + 3-Phospho-D-glycerate (R01514, EC 2.7.1.31). Catalysed by D-glycerate 3-kinase: NCS54_00175200.
* D-Glycerate => 2-Phospho-D-glycerate. D-Glycerate + ATP <=> 2-Phospho-D-glycerate + ADP (R08572, EC 2.7.1.165). Catalysed by glycerate 2-kinase: NCS54_00862900.
* 2-Phospho-D-glycerate <=> 3-Phospho-D-glycerate (R01518, EC 5.4.2.12). Catalysed by 2,3-bisphosphoglycerate-independent phosphoglycerate mutase: NCS54_00540900.

## Modules complete in this genome
* Serine biosynthesis, glycerate-3P => serine (M00020)
* Cysteine biosynthesis, homocysteine + serine => cysteine (M00338)
* Threonine biosynthesis, aspartate => homoserine => threonine (M00018)
* Glycine cleavage system (M00621)
